Organism: Hermanssonia centrifuga. Proteins placed by automatic annotation (unreviewed entries).

Sub-pathway: XMP from IMP
Step 1 of 1: IMP dehydrogenase (EC 1.1.1.205). Genes: PHLCEN_2v11610 (A0A2R6NJF9), EW026_g627 (A0A4S4KU17)
  IMP + NAD(+) + H2O = XMP + NADH + H(+) [RHEA:11708]

Pathway: XMP biosynthesis via de novo pathway (purine metabolism) in Hermanssonia centrifuga.
